IMP biosynthesis via de novo pathway in Isosphaera pallida ATCC 43644

Class: Purine metabolism. Proteins placed by automatic annotation (unreviewed entries).

Sub-pathway: IMP from 5-formamido-1-(5-phospho-D-ribosyl)imidazole-4-carboxamide
Step 1 of 1: IMP cyclohydrolase (EC 3.5.4.10); phosphoribosylaminoimidazolecarboxamide formyltransferase (EC 2.1.2.3). Genes: purH (Isop_0525, E8QZJ1)
  IMP + H2O = 5-formamido-1-(5-phospho-D-ribosyl)imidazole-4-carboxamide [RHEA:18445]
  (6R)-10-formyltetrahydrofolate + 5-amino-1-(5-phospho-beta-D-ribosyl)imidazole-4-carboxamide = 5-formamido-1-(5-phospho-D-ribosyl)imidazole-4-carboxamide + (6S)-5,6,7,8-tetrahydrofolate [RHEA:22192]

Sub-pathway: N(1)-(5-phospho-D-ribosyl)glycinamide from 5-phospho-alpha-D-ribose 1-diphosphate
Step 1 of 2: amidophosphoribosyltransferase (EC 2.4.2.14). Genes: purF (Isop_2062, E8R3Q7)
  5-phospho-beta-D-ribosylamine + L-glutamate + diphosphate = 5-phospho-alpha-D-ribose 1-diphosphate + L-glutamine + H2O [RHEA:14905]
Step 2 of 2: phosphoribosylamine--glycine ligase (EC 6.3.4.13). Genes: purD (Isop_1225, E8R6B0)
  5-phospho-beta-D-ribosylamine + glycine + ATP = N(1)-(5-phospho-beta-D-ribosyl)glycinamide + ADP + phosphate + H(+) [RHEA:17453]

Sub-pathway: N(2)-formyl-N(1)-(5-phospho-D-ribosyl)glycinamide from N(1)-(5-phospho-D-ribosyl)glycinamide (10-formyl THF route)
Step 1 of 1: phosphoribosylglycinamide formyltransferase 1 (EC 2.1.2.2). Genes: purN (Isop_0337, E8QXV3)
  N(1)-(5-phospho-beta-D-ribosyl)glycinamide + (6R)-10-formyltetrahydrofolate = N(2)-formyl-N(1)-(5-phospho-beta-D-ribosyl)glycinamide + (6S)-5,6,7,8-tetrahydrofolate + H(+) [RHEA:15053]

Sub-pathway: 5-amino-1-(5-phospho-D-ribosyl)imidazole from N(2)-formyl-N(1)-(5-phospho-D-ribosyl)glycinamide
Step 1 of 2: phosphoribosylformylglycinamidine synthase (EC 6.3.5.3). Genes: purL (Isop_1809, E8R1H4)
  N(2)-formyl-N(1)-(5-phospho-beta-D-ribosyl)glycinamide + L-glutamine + ATP + H2O = 2-formamido-N(1)-(5-O-phospho-beta-D-ribosyl)acetamidine + L-glutamate + ADP + phosphate + H(+) [RHEA:17129]
Step 2 of 2: phosphoribosylformylglycinamidine cyclo-ligase (EC 6.3.3.1). Genes: purM (Isop_3320, E8R5Y0)
  2-formamido-N(1)-(5-O-phospho-beta-D-ribosyl)acetamidine + ATP = 5-amino-1-(5-phospho-beta-D-ribosyl)imidazole + ADP + phosphate + H(+) [RHEA:23032]

Sub-pathway: 5-amino-1-(5-phospho-D-ribosyl)imidazole-4-carboxylate from 5-amino-1-(5-phospho-D-ribosyl)imidazole (N5-CAIR route)
Step 1 of 2: 5-(carboxyamino)imidazole ribonucleotide synthase (EC 6.3.4.18). Genes: purK (Isop_3149, E8R3Y3)
  5-amino-1-(5-phospho-beta-D-ribosyl)imidazole + hydrogencarbonate + ATP = 5-carboxyamino-1-(5-phospho-D-ribosyl)imidazole + ADP + phosphate + 2 H(+) [RHEA:19317]
Step 2 of 2: 5-(carboxyamino)imidazole ribonucleotide mutase (EC 5.4.99.18). Genes: purE (Isop_3148, E8R3Y2)
  5-carboxyamino-1-(5-phospho-D-ribosyl)imidazole + H(+) = 5-amino-1-(5-phospho-D-ribosyl)imidazole-4-carboxylate [RHEA:13193]

Sub-pathway: 5-amino-1-(5-phospho-D-ribosyl)imidazole-4-carboxamide from 5-amino-1-(5-phospho-D-ribosyl)imidazole-4-carboxylate
Step 1 of 2: phosphoribosylaminoimidazolesuccinocarboxamide synthase (EC 6.3.2.6). Genes: purC (Isop_0910, E8R2Z5)
  5-amino-1-(5-phospho-D-ribosyl)imidazole-4-carboxylate + L-aspartate + ATP = (2S)-2-[5-amino-1-(5-phospho-beta-D-ribosyl)imidazole-4-carboxamido]succinate + ADP + phosphate + 2 H(+) [RHEA:22628]
Step 2 of 2: adenylosuccinate lyase (EC 4.3.2.2). Genes: Isop_0660 (E8R0R7)
  N(6)-(1,2-dicarboxyethyl)-AMP = fumarate + AMP [RHEA:16853]
  (2S)-2-[5-amino-1-(5-phospho-beta-D-ribosyl)imidazole-4-carboxamido]succinate = 5-amino-1-(5-phospho-beta-D-ribosyl)imidazole-4-carboxamide + fumarate [RHEA:23920]
